Organism: Citrus sinensis

Inferred computationally, by protein orthology, from the curated rice pathway; names of forms and residue numbers follow that pathway's proteins.

Steps (the source gives no order; links and order are inferred where one step's product is used by another):

1. Sedoheptulose-bisphosphatase
Inputs: H2O + D-sedoheptulose-1,7-bisphosphate
Outputs: Pi + D-sedoheptulose-7-phosphate
Takes place in: plastid stroma
Enzyme or catalyst: Homologues of Fructose-1,6-bisphosphatase (LOC_Os04g16680), sedoheptulose-bisphosphatase activity (EC 3.1.3.37)
Where:
  D-sedoheptulose-1,7-bisphosphate = sedoheptulose 1,7-bisphosphate(4-)
  D-sedoheptulose-7-phosphate = sedoheptulose 7-phosphate(2-)
  Homologues of Fructose-1,6-bisphosphatase (LOC_Os04g16680) = any of orange1.1g026923m, orange1.1g022390m, orange1.1g022385m, orange1.1g027781m
Followed by: step 2

2. Transketolase
Inputs: D-glyceraldehyde-3-phosphate + D-sedoheptulose-7-phosphate
Outputs: D-ribose-5-phosphate + D-xylulose-5-phosphate
Takes place in: plastid stroma
Enzyme or catalyst: Homologues of transketolase (LOC_OS06G04270.1), transketolase activity (EC 2.2.1.1)
Where:
  D-glyceraldehyde-3-phosphate = glyceraldehyde 3-phosphate
  D-ribose-5-phosphate = aldehydo-D-ribose 5-phosphate
  Homologues of transketolase (LOC_OS06G04270.1) = any of orange1.1g004509m, orange1.1g005021m, orange1.1g004970m, orange1.1g004495m
Followed by: step 12, step 3

3. Ribose 5-phosphate epimerase
Inputs: D-ribose-5-phosphate
Outputs: D-ribulose-5-phosphate
Takes place in: plastid stroma
Enzyme or catalyst: Ribose-5-phosphate isomerase, ribose-5-phosphate isomerase activity (EC 5.3.1.6)
Where:
  Ribose-5-phosphate isomerase = any of Homologues of ribose-5-phosphate isomerase A (LOC_OS03G56869.1), Homologues of ribose-5-phosphate isomerase A (LOC_OS07G08030.1), Homologues of ribose-5-phosphate isomerase A (LOC_OS04G24140.1)
  Homologues of ribose-5-phosphate isomerase A (LOC_OS03G56869.1) = any of orange1.1g029161m, orange1.1g029472m
  Homologues of ribose-5-phosphate isomerase A (LOC_OS07G08030.1) = any of orange1.1g023993m, orange1.1g024004m, orange1.1g023978m
  Homologues of ribose-5-phosphate isomerase A (LOC_OS04G24140.1) = any of orange1.1g029100m, orange1.1g036939m, orange1.1g024953m
Followed by: step 4

4. Phosphoribulokinase
Inputs: D-ribulose-5-phosphate + ATP
Outputs: D-ribulose-1,5-bisphosphate + ADP
Takes place in: plastid stroma
Enzyme or catalyst: orange1.1g048274m, phosphoribulokinase activity (EC 2.7.1.19)
Where:
  D-ribulose-1,5-bisphosphate = D-ribose 1,5-bisphosphate
Followed by: step 5

5. Ribulose-bisphosphate carboxylase
Inputs: D-ribulose-1,5-bisphosphate + CO2 + H2O
Outputs: 3PG + H+
Takes place in: plastid stroma
Enzyme or catalyst: Homologues of ribulose bisphosphate carboxylase small chain (LOC_OS12G17600.1), ribulose-bisphosphate carboxylase activity (EC 4.1.1.39)
Where:
  3PG = 3-phosphonato-D-glycerate(3-)
  Homologues of ribulose bisphosphate carboxylase small chain (LOC_OS12G17600.1) = any of orange1.1g029245m, orange1.1g030735m, orange1.1g030738m
Followed by: step 6

6. 1,3-bisphospho-D-glycerate + ADP <=> 3-phosphoglycerate + ATP
Inputs: 3PG + ATP
Outputs: ADP + 1,3-Bisphospho-D-glycerate
Takes place in: plastid stroma
Enzyme or catalyst: Homologues of phosphoglycerate kinase (LOC_Os01g58610), phosphoglycerate kinase activity (EC 2.7.2.3)
Where:
  1,3-Bisphospho-D-glycerate = 3-phosphonato-D-glyceroyl phosphate(4-)
  Homologues of phosphoglycerate kinase (LOC_Os01g58610) = any of orange1.1g014708m, orange1.1g040813m, orange1.1g011942m, orange1.1g019743m, orange1.1g018160m, orange1.1g014919m, orange1.1g014711m, orange1.1g021567m, orange1.1g018105m
Follows, from another pathway: D-glyceraldehyde 3-phosphate + NAD+ + orthophosphate <=> 1,3-bisphospho-D-glycerate + NADH + H+ [cytosol]
Followed by: step 7

7. Glyceraldehyde-3-phosphate dehydrogenase (NAD(P)) (phosphorylating)
Inputs: 1,3-Bisphospho-D-glycerate + NAD(P)H
Outputs: D-glyceraldehyde-3-phosphate + NAD(P)+ + Pi
Takes place in: plastid stroma
Enzyme or catalyst: Homologues of GAPA (LOC_OS04G38600.1), glyceraldehyde-3-phosphate dehydrogenase (phosphorylating, [NAD(P)+] ) activity (EC 1.2.1.59)
Where:
  NAD(P)H = any of NADH, NADPH
  NAD(P)+ = any of NAD+, NADP+
  Homologues of GAPA (LOC_OS04G38600.1) = any of orange1.1g014890m, orange1.1g013492m, orange1.1g015637m
Follows, from another pathway: 1,3-bisphospho-D-glycerate + ADP <=> 3-phosphoglycerate + ATP [cytosol]
Followed by: step 2, step 8, step 9, step 11

8. D-glyceraldehyde 3-phosphate <=> dihydroxyacetone phosphate
Inputs: D-glyceraldehyde-3-phosphate
Outputs: DHAP
Takes place in: plastid stroma
Enzyme or catalyst: Homologues of triosephosphate isomerase (LOC_OS09G36450.1), triose-phosphate isomerase activity (EC 5.3.1.1)
Where:
  DHAP = glycerone phosphate(2-)
  Homologues of triosephosphate isomerase (LOC_OS09G36450.1) = any of orange1.1g024925m, orange1.1g025540m, orange1.1g026522m, orange1.1g039862m, orange1.1g026249m
Follows, from another pathway: Fructose 1,6-bisphosphate <=> dihydroxyacetone phosphate + glyceraldehyde 3-phosphate [cytosol]
Followed by: step 9

9. Fructose 1,6-bisphosphate <=> dihydroxyacetone phosphate + glyceraldehyde 3-phosphate
Inputs: DHAP + D-glyceraldehyde-3-phosphate
Outputs: D-Fructose 1,6-bisphosphate
Takes place in: plastid stroma
Enzyme or catalyst: fructose-bisphospate aldolase, fructose-bisphosphate aldolase activity (EC 4.1.2.13)
Where:
  D-Fructose 1,6-bisphosphate = beta-D-fructofuranose 1,6-bisphosphate(4-)
  fructose-bisphospate aldolase = any of orange1.1g001973m, orange1.1g016109m, Homologues of Fructose-bisphosphate aldolase (LOC_Os06g40640)
  Homologues of Fructose-bisphosphate aldolase (LOC_Os06g40640) = any of orange1.1g016748m, orange1.1g021290m, orange1.1g018326m, orange1.1g021993m, orange1.1g018580m
Follows, from another pathway: D-glyceraldehyde 3-phosphate + NAD+ + orthophosphate <=> 1,3-bisphospho-D-glycerate + NADH + H+ [cytosol]
Followed by: step 10

10. Fructose-bisphosphatase
Inputs: D-Fructose 1,6-bisphosphate + H2O
Outputs: Fru(6)P + Pi
Takes place in: plastid stroma
Enzyme or catalyst: Homologues of fructose-1,6-bisphosphatase (LOC_OS03G16050.1), fructose 1,6-bisphosphate 1-phosphatase activity (EC 3.1.3.11)
Where:
  Fru(6)P = D-fructofuranose 6-phosphate(2-)
  Homologues of fructose-1,6-bisphosphatase (LOC_OS03G16050.1) = any of orange1.1g015860m, orange1.1g015111m
Follows, from another pathway: Fructose 1,6-bisphosphate <=> dihydroxyacetone phosphate + glyceraldehyde 3-phosphate [cytosol]
Followed by: step 11

11. Transketolase
Inputs: Fru(6)P + D-glyceraldehyde-3-phosphate
Outputs: D-xylulose-5-phosphate + D-erythrose-4-phosphate
Takes place in: plastid stroma
Enzyme or catalyst: Homologues of transketolase (LOC_OS06G04270.1), transketolase activity (EC 2.2.1.1)
Followed by: step 12

12. ribulose phosphate 3-epimerase
Inputs: D-xylulose-5-phosphate
Outputs: D-ribulose-5-phosphate
Takes place in: plastid stroma
Enzyme or catalyst: Homologues of ribulose-phosphate 3-epimerase (LOC_OS03G07300.1), D-ribulose-phosphate 3-epimerase activity (EC 5.1.3.1)
Where:
  Homologues of ribulose-phosphate 3-epimerase (LOC_OS03G07300.1) = any of orange1.1g023494m, orange1.1g023503m, orange1.1g025927m
Followed by: step 4

Members (49): orange1.1g001973m, orange1.1g004495m, orange1.1g004509m, orange1.1g004970m, orange1.1g005021m, orange1.1g011942m, orange1.1g013492m, orange1.1g014708m, orange1.1g014711m, orange1.1g014890m, orange1.1g014919m, orange1.1g015111m, orange1.1g015637m, orange1.1g015860m, orange1.1g016109m, orange1.1g016748m, orange1.1g018105m, orange1.1g018160m, orange1.1g018326m, orange1.1g018580m, orange1.1g019743m, orange1.1g021290m, orange1.1g021567m, orange1.1g021993m, orange1.1g022385m, orange1.1g022390m, orange1.1g023494m, orange1.1g023503m, orange1.1g023978m, orange1.1g023993m, orange1.1g024004m, orange1.1g024925m, orange1.1g024953m, orange1.1g025540m, orange1.1g025927m, orange1.1g026249m, orange1.1g026522m, orange1.1g026923m, orange1.1g027781m, orange1.1g029100m, orange1.1g029161m, orange1.1g029245m, orange1.1g029472m, orange1.1g030735m, orange1.1g030738m, orange1.1g036939m, orange1.1g039862m, orange1.1g040813m, orange1.1g048274m

These steps make up the pathway: Calvin cycle
Plant Reactome R-CSI-1119519; GO: reductive pentose-phosphate cycle (GO:0019253)

Parent pathway: Carbohydrate metabolism